EMBL GEMs Devosia lucknowensis L15: genome-scale metabolic model of Devosia lucknowensis L15
Built automatically with CarveMe from the RefSeq genome (Machado et al. 2018, PMID 30192979).

The model has 1552 reactions, 1143 metabolites and 781 genes. Metabolites by compartment: cytosol 796, periplasm 181, extracellular space 166.
The model file names no subsystems; reactions are grouped by the subsystem or pathway that their identifiers have in BiGG, VMH, KEGG or MetaCyc, so a group may be only a fragment of its pathway.

Subsystems (reactions, genes):
- Exchange and demand reactions: 166, 0
- Transport, Inner Membrane: 114, 86
- Glycerophospholipid metabolism: 106, 12
- Cofactor and Prosthetic Group Biosynthesis: 102, 78
- Alternate Carbon Metabolism: 101, 92
- Nucleotide Salvage Pathway: 100, 56
- Cell Envelope Biosynthesis: 96, 40
- Transport, Outer Membrane Porin: 74, 5
- Transport: 69, 83
- Membrane Lipid Metabolism: 53, 23
- Inorganic Ion Transport and Metabolism: 41, 32
- Arginine and proline metabolism: 22, 20
- Transport, extracellular: 22, 19
- Purine and Pyrimidine Biosynthesis: 22, 21
- Tyrosine, Tryptophan, and Phenylalanine Metabolism: 20, 26
- Reactions with no subsystem: 19, 13
- Murein Recycling: 18, 18
- Methionine Metabolism: 18, 14
- Lysine metabolism: 17, 7
- Glycolysis / Gluconeogenesis: 17, 25
- Aromatic Compounds Degradation, B Ketoadipate pathway: 16, 14
- Transport, Outer Membrane: 15, 3
- Valine, leucine, and isoleucine metabolism: 15, 14
- Oxidative Phosphorylation: 15, 21
- Lipopolysaccharide Biosynthesis / Recycling: 14, 6
- Threonine and Lysine Metabolism: 13, 15
- Pentose phosphate pathway: 13, 12
- Folate Metabolism: 11, 9
- PHAs Metabolism: 10, 1
- Cysteine Metabolism: 10, 15
- Glycine and Serine Metabolism: 10, 9
- Citric Acid Cycle: 9, 12
- Pyruvate metabolism: 9, 11
- Histidine metabolism: 9, 12
- Amino acids and related molecules: 8, 6
- Nitrogen metabolism: 7, 6
- Nucleotides and nucleic acids: 6, 5
- Methylglyoxal Metabolism: 6, 8
- Xylan Metabolism: 6, 2
- Anaplerotic Reactions: 6, 7
- Murein Biosynthesis: 6, 5
- 4 hydroxyphenylacetate catabolism: 5, 2
- NAD Metabolism: 5, 4
- Lipids: 4, 1
- Nucleotides: 4, 3
- Alanine and Aspartate Metabolism: 4, 7
- Carbohydrates and related molecules: 4, 3
- Sulfur metabolism: 4, 2
- Amino Acid Metabolism: 4, 4
- Central Metabolism: 4, 6
- Tyrosine metabolism: 3, 1
- Vitamins and Cofactor Biosynthesis: 3, 3
- TCA cycle: 3, 3
- Aromatic Compound degradation: 3, 1
- Polyprenyl Metabolism: 3, 2
- Fatty acid activation: 3, 2
- Glutamate metabolism: 3, 5
- Glycine, serine, alanine, and threonine metabolism: 3, 3
- Mannan Metabolism: 3, 1
- Pentose and glucuronate interconversions: 3, 3
- Fatty Acid Degradation: 2, 3
- Propanoate metabolism: 2, 2
- Nucleotide Metabolism: 2, 2
- Glycerolipid metabolism: 2, 3
- 1 2 Propanediol Catabolism: 2, 2
- Redox Metabolism: 2, 2
- Glycine, serine and threonine metabolism: 2, 1
- Starch and sucrose metabolism: 2, 2
- Aromatic Compounds Degradation, Toluene Pathway: 2, 1
- Membrane bioenergetics: 2, 1
- Folate biosynthesis: 2, 3
- Pyrimidine catabolism: 2, 1
- Galactose metabolism: 2, 1
- Glucan Metabolism: 2, 1
- Glyoxylate and dicarboxylate metabolism: 2, 2
- Glyoxylate Metabolism: 2, 1
- Pyrimidine metabolism: 2, 1
- Sugar Metabolism: 2, 1
- Biomass and maintenance functions: 2, 3
- Respiration: 2, 2
- Benzoate degradation: 1, 2
- Aminosugars metabolism: 1, 1
- Purine metabolism (De novo): 1, 2
- Urea cycle/amino group metabolism: 1, 1
- Cellulose Metabolism: 1, 0
- Other function: 1, 1
- Alternate Carbon and Nitrogen source, Amines and Polyamines Metabolism: 1, 1
- Phenylacetyl-CoA pathway: 1, 0
- Fatty acid synthesis: 1, 0
- Energy Metabolism: 1, 0
- Photosynthesis: 1, 0
- Putative Transporters: 1, 0
- Purine metabolism: 1, 1
- Glutathione metabolism: 1, 1
- Butanoate metabolism: 1, 1
- Channel-type facilitator: 1, 6
- Laminarine Metabolism: 1, 1
- Fructose and mannose metabolism: 1, 1
- Inositol phosphate metabolism: 1, 0
- Inositol Metabolism: 1, 1
- Nicotinate and nicotinamide metabolism: 1, 1
- Other: 1, 0
- Phenylalanine metabolism: 1, 0
- ATP-driven transport: 1, 3
- Raffinose Metabolism: 1, 1
- Oxidoreduction of electron transfer metabolites: 1, 1
- SUCC transport: 1, 1
- SUC transport: 1, 0
- Cofactor and Prosthetic Group Metabolism: 1, 2
- Tryptophan metabolism: 1, 2
- Aminosugar metabolism: 1, 2
- UREA CYCLE: 1, 7
- Transport, ABC system: 1, 5

Biomass reaction Biomass reaction: 0.000215957 10-Formyltetrahydrofolate + 0.497466 L-Alanine + 0.000215957 S-Adenosyl-L-methionine + 0.286451 L-Arginine + 0.233442 L-Asparagine + 0.233442 L-Aspartate + 52.4155 ATP + 0.00504062 Calcium + 0.00504062 Chloride + 0.000557809 Coenzyme A + 9.68419e-05 Co2+ + 0.129292 CTP + 0.000686609 Cu2+ + 0.0886878 L-Cysteine + 0.0253397 DATP + 0.0261638 DCTP + 0.0261638 DGTP + 0.0253397 DTTP + 0.000215957 Flavin adenine dinucleotide oxidized + 0.00650293 Fe2+ + 0.00756142 Fe3+ + 0.254849 L-Glutamine + 0.254849 L-Glutamate + 0.59329 Glycine + 0.208303 GTP + 47.0666 H2O + 0.0917461 L-Histidine + 0.281354 L-Isoleucine + 0.189029 Potassium + 0.436303 L-Leucine + 0.332324 L-Lysine + 0.148832 L-Methionine + 0.00840103 Magnesium + 0.000215957 5,10-Methylenetetrahydrofolate + 0.000669178 Mn2+ + 9.68419e-05 Menaquinol 8 + 0.00177318 Nicotinamide adenine dinucleotide + 0.000432883 Nicotinamide adenine dinucleotide phosphate + 0.179414 L-Phenylalanine + 0.214074 L-Proline + 0.000215957 Pyridoxal 5'-phosphate + 0.000215957 Riboflavin + 0.208977 L-Serine + 0.004201 Sulfate + 0.000215957 5,6,7,8-Tetrahydrofolate + 0.000215957 Thiamine diphosphate + 0.245675 L-Threonine + 0.0550478 L-Tryptophan + 0.133541 L-Tyrosine + 0.0968419 Undecaprenyl-diphospho-N-acetylmuramoyl-(N-acetylglucosamine)-L-ala-D-glu-meso-2,6-diaminopimeloyl-D-ala-D-ala + 0.139553 UTP + 0.409798 L-Valine + 0.000330231 Zinc => 52.2462 ADP + 52.2462 H+ + 52.242 Phosphate + 0.749462 Diphosphate